Organism: Geopseudomonas sagittaria. Proteins placed by automatic annotation (unreviewed entries).

Sub-pathway: protoheme from protoporphyrin-IX
Step 1 of 1: protoporphyrin ferrochelatase (EC 4.98.1.1); coproporphyrin ferrochelatase (EC 4.99.1.9). Genes: hemH (SAMN05216229_101425, A0A1I5PAQ6)
  heme b + 2 H(+) = protoporphyrin IX + Fe(2+) [RHEA:22584]
  Fe-coproporphyrin III + 2 H(+) = coproporphyrin III + Fe(2+) [RHEA:49572]

Not placed at a step:
Other members. Genes: SAMN05216229_10882 (A0A1I5UF21)

Pathway: protoheme biosynthesis (porphyrin-containing compound metabolism) in Geopseudomonas sagittaria.
